A KEGG organism pathway
Organism: Allocoleopsis franciscana (Prokaryotes > Bacteria > Cyanobacteriota > Allocoleopsis)
The steps and any description are KEGG's general ones. This genome's genes are matched to them by orthology.

[Interactions and regulation (reference wiring, genes placed by orthology)]
Orthophosphate is linked to Mic7113_1414 [phoR]/Mic7113_1855 [phoR] (relation type not given).
Mic7113_1414 [phoR]/Mic7113_1855 [phoR] activates Mic7113_1415 [phoB] and Mic7113_1712 [phoB1] by phosphorylation.
Mic7113_1712 [phoB1] induces expression of Mic7113_4974 [phoD].
Mic7113_1449 [regX3] induces expression of Mic7113_1642 [pstS] group (Mic7113_1642 [pstS], Mic7113_1675 [pstS], Mic7113_1039 [pstS], Mic7113_0533 [pstS], Mic7113_5669 [pstS], Mic7113_4264 [pstS]).
Copper is linked to Mic7113_3264 [cusS] (relation type not given).
Potassium cation activates Mic7113_5929 [kdpD].
Mic7113_5442 [liaR] induces expression of Mic7113_5442 [liaR].
Manganese is linked to Mic7113_3562 [manS] (relation type not given).
Mic7113_3562 [manS] activates Mic7113_3669 [manR] by phosphorylation.
Mic7113_6199 [nblS] activates Mic7113_5687 [nblR] by phosphorylation.
Mic7113_6256 [sasA] activates Mic7113_4881 [rpaA] by phosphorylation.
Mic7113_1581 [pilJ]/Mic7113_5299 [pilJ] activates Mic7113_5302 [pilG] and Mic7113_5301 [pilH] group (Mic7113_5301 [pilH], Mic7113_4100 [pilH], Mic7113_1324 [pilH], Mic7113_2835 [pilH], Mic7113_0872 [pilH]) by phosphorylation.
The complex of Mic7113_2708 [cheA]/Mic7113_4327 [cheA] + Mic7113_4326 [mcp] + Mic7113_5300 [cheW] activates Mic7113_0441 [cheB] group (Mic7113_0441 [cheB], Mic7113_2707 [cheB], Mic7113_3583 [cheB], Mic7113_4328 [cheB], Mic7113_3584 [cheBR]) by phosphorylation.
Mic7113_0441 [cheB] group inhibits Mic7113_4326 [mcp] by demethylation.
Mic7113_0440 [cheR]/Mic7113_4329 [cheR]/Mic7113_3584 [cheBR] activates Mic7113_4326 [mcp] by methylation.
The complex of Mic7113_4006 [pixI] group (Mic7113_4006 [pixI], Mic7113_1257 [pixI], Mic7113_1904 [pixI], Mic7113_5340 [pixI], Mic7113_5866 [pixI], Mic7113_6524 [pixI]) + Mic7113_0346 [pixJ] group (Mic7113_0346 [pixJ], Mic7113_4366 [pixJ], Mic7113_5865 [pixJ], Mic7113_1258 [pixJ], Mic7113_4005 [pixJ], Mic7113_5341 [pixJ], Mic7113_5080 [pixJ], Mic7113_1903 [pixJ], Mic7113_6525 [pixJ]) + Mic7113_1902 [pixL] group (Mic7113_1902 [pixL], Mic7113_5342 [pixL], Mic7113_4004 [pixL], Mic7113_5864 [pixL], Mic7113_1259 [pixL], Mic7113_6526 [pixL]) activates Mic7113_1906 [pixG] group (Mic7113_1906 [pixG], Mic7113_1255 [pixG], Mic7113_4325 [pixG], Mic7113_5338 [pixG], Mic7113_4008 [pixG], Mic7113_5868 [pixG], Mic7113_6522 [pixG]) and Mic7113_1256 [pixH] group (Mic7113_1256 [pixH], Mic7113_1905 [pixH], Mic7113_5339 [pixH], Mic7113_4007 [pixH], Mic7113_5867 [pixH], Mic7113_6523 [pixH], Mic7113_1577 [pixH]) by phosphorylation.
Mic7113_4501 [cph1] activates Mic7113_4500 [rcp1]/Mic7113_4502 [rcp1] by phosphorylation.
Mic7113_3635 [divK]/Mic7113_4162 [divK] indirectly inhibits Mic7113_4499 [cckA].

[Genes]
Mic7113_1414: signal transduction histidine kinase [K07636; EC 2.7.13.3]
Mic7113_1855: histidine kinase [K07636; EC 2.7.13.3]
Mic7113_1415: response regulator with CheY-like receiver domain and winged-helix DNA-binding domain [K07657]
Mic7113_1712: response regulator with CheY-like receiver domain and winged-helix DNA-binding domain [K07658]
Mic7113_4974: phosphodiesterase/alkaline phosphatase D [K01113; EC 3.1.3.1]
Mic7113_1449: response regulator with CheY-like receiver domain and winged-helix DNA-binding domain [K07776]
Mic7113_1642: phosphate ABC transporter substrate-binding protein, PhoT family [K02040]
Mic7113_1675: phosphate ABC transporter substrate-binding protein, PhoT family [K02040]
Mic7113_1039: phosphate ABC transporter substrate-binding protein, PhoT family [K02040]
Mic7113_0533: phosphate ABC transporter substrate-binding protein, PhoT family [K02040]
Mic7113_5669: ABC-type phosphate transport system, periplasmic component [K02040]
Mic7113_4264: phosphate ABC transporter substrate-binding protein, PhoT family [K02040]
Mic7113_6140: trypsin-like serine protease with C-terminal PDZ domain [K04771; EC 3.4.21.107]
Mic7113_1923: trypsin-like serine protease with C-terminal PDZ domain [K04771; EC 3.4.21.107]
Mic7113_3264: signal transduction histidine kinase [K07644; EC 2.7.13.3]
Mic7113_5929: osmosensitive K+ channel His kinase sensor [K07646; EC 2.7.13.3]
Mic7113_5921: K+-transporting ATPase, KdpA [K01546]
Mic7113_5922: K+-transporting ATPase, B subunit [K01547; EC 7.2.2.6]
Mic7113_5924: K+-transporting ATPase, c chain [K01548]
Mic7113_3733: uncharacterized protein required for cytochrome oxidase assembly [K02259; EC 1.17.99.9]
Mic7113_1229: PAS domain S-box [K07652; EC 2.7.13.3]
Mic7113_0001: chromosomal replication initiator protein DnaA [K02313]
Mic7113_3562: signal transduction histidine kinase [K11520; EC 2.7.13.3]
Mic7113_3669: response regulator with CheY-like receiver domain and winged-helix DNA-binding domain [K11521]
Mic7113_6199: PAS domain S-box [K07769; EC 2.7.13.3]
Mic7113_5687: response regulator with CheY-like receiver domain and winged-helix DNA-binding domain [K11332]
Mic7113_6256: histidine kinase,KaiB domain-containing protein,histidine kinase [K08479; EC 2.7.13.3]
Mic7113_4881: response regulator with CheY-like receiver domain and winged-helix DNA-binding domain [K10697]
Mic7113_1418: response regulator with CheY-like receiver domain and winged-helix DNA-binding domain [K11329]
Mic7113_0350: hypothetical protein [K14205; EC 2.3.2.3]
Mic7113_2213: D-alanyl-D-alanine dipeptidase [K08641; EC 3.4.13.22]
Mic7113_1328: D-alanyl-D-alanine dipeptidase [K08641; EC 3.4.13.22]
Mic7113_0785: D-alanyl-D-alanine carboxypeptidase [K07260; EC 3.4.17.14]
Mic7113_1017: putative vancomycin resistance protein [K18346]
Mic7113_3438: malic enzyme [K00027; EC 1.1.1.38]
Mic7113_5373: signal transduction histidine kinase [K07678; EC 2.7.13.3]
Mic7113_1841: fatty acid desaturase [K10255; EC 1.14.19.23, 1.14.19.45]
Mic7113_1108: response regulator containing a CheY-like receiver domain and an HTH DNA-binding domain [K07694]
Mic7113_5442: response regulator containing a CheY-like receiver domain and an HTH DNA-binding domain [K11618]
Mic7113_0090: nitrogen regulatory protein PII [K04751]
Mic7113_1135: glutamine synthetase, type I [K01915; EC 6.3.1.2]
Mic7113_3903: glutamine synthetase [K01915; EC 6.3.1.2]
Mic7113_0972: hypothetical protein [K02650]
Mic7113_5040: prepilin-type N-terminal cleavage/methylation domain-containing protein [K02650]
Mic7113_0943: PAS domain S-box [K11383; EC 2.7.13.3]
Mic7113_5927: PAS domain S-box [K11383; EC 2.7.13.3]
Mic7113_0440: methylase of chemotaxis methyl-accepting protein [K00575; EC 2.1.1.80]
Mic7113_4329: methylase of chemotaxis methyl-accepting protein [K00575; EC 2.1.1.80]
Mic7113_3584: methylase of chemotaxis methyl-accepting protein [K13924; EC 2.1.1.80, 3.1.1.61]
Mic7113_4326: methyl-accepting chemotaxis protein [K03406]
Mic7113_5300: chemotaxis signal transduction protein [K03408]
Mic7113_2708: chemotaxis protein histidine kinase-like protein [K03407; EC 2.7.13.3]
Mic7113_4327: chemotaxis protein histidine kinase-like protein [K03407; EC 2.7.13.3]
Mic7113_0441: chemotaxis response regulator containing a CheY-like receiver domain and a methylesterase domain [K03412; EC 3.1.1.61, 3.5.1.44]
Mic7113_2707: chemotaxis response regulator containing a CheY-like receiver domain and a methylesterase domain [K03412; EC 3.1.1.61, 3.5.1.44]
Mic7113_3583: chemotaxis response regulator containing a CheY-like receiver domain and a methylesterase domain [K03412; EC 3.1.1.61, 3.5.1.44]
Mic7113_4328: chemotaxis response regulator containing a CheY-like receiver domain and a methylesterase domain [K03412; EC 3.1.1.61, 3.5.1.44]
Mic7113_1581: methyl-accepting chemotaxis protein [K02660]
Mic7113_5299: methyl-accepting chemotaxis protein [K02660]
Mic7113_5302: response regulator with CheY-like receiver domain and winged-helix DNA-binding domain [K02657]
Mic7113_5301: response regulator with CheY-like receiver domain and winged-helix DNA-binding domain [K02658]
Mic7113_4100: response regulator with CheY-like receiver domain and winged-helix DNA-binding domain [K02658]
Mic7113_1324: response regulator with CheY-like receiver domain and winged-helix DNA-binding domain [K02658]
Mic7113_2835: response regulator with CheY-like receiver domain and winged-helix DNA-binding domain [K02658]
Mic7113_0872: response regulator with CheY-like receiver domain and winged-helix DNA-binding domain [K02658]
Mic7113_0346: methyl-accepting chemotaxis protein [K11525]
Mic7113_4366: methyl-accepting chemotaxis protein [K11525]
Mic7113_5865: methyl-accepting chemotaxis protein [K11525]
Mic7113_1258: methyl-accepting chemotaxis protein [K11525]
Mic7113_4005: methyl-accepting chemotaxis protein [K11525]
Mic7113_5341: methyl-accepting chemotaxis protein [K11525]
Mic7113_5080: methyl-accepting chemotaxis protein [K11525]
Mic7113_1903: methyl-accepting chemotaxis protein [K11525]
Mic7113_6525: methyl-accepting chemotaxis protein [K11525]
Mic7113_4006: chemotaxis signal transduction protein [K11524]
Mic7113_1257: chemotaxis signal transduction protein [K11524]
Mic7113_1904: chemotaxis signal transduction protein [K11524]
Mic7113_5340: chemotaxis signal transduction protein [K11524]
Mic7113_5866: chemotaxis signal transduction protein [K11524]
Mic7113_6524: chemotaxis signal transduction protein [K11524]
Mic7113_1902: chemotaxis protein histidine kinase-like protein [K11526]
Mic7113_5342: chemotaxis protein histidine kinase-like protein [K11526]
Mic7113_4004: chemotaxis protein histidine kinase-like protein [K11526]
Mic7113_5864: chemotaxis protein histidine kinase-like protein [K11526]
Mic7113_1259: chemotaxis protein histidine kinase-like protein [K11526]
Mic7113_6526: chemotaxis protein histidine kinase-like protein [K11526]
Mic7113_1906: response regulator containing a CheY-like receiver domain and a GGDEF domain [K11522]
Mic7113_1255: response regulator containing a CheY-like receiver domain and a GGDEF domain [K11522]
Mic7113_4325: response regulator with CheY-like receiver domain and winged-helix DNA-binding domain [K11522]
Mic7113_5338: response regulator containing a CheY-like receiver domain and a GGDEF domain [K11522]
Mic7113_4008: response regulator containing a CheY-like receiver domain and a GGDEF domain [K11522]
Mic7113_5868: response regulator containing a CheY-like receiver domain and a GGDEF domain [K11522]
Mic7113_6522: CheY-like receiver domain-containing protein [K11522]
Mic7113_1256: response regulator with CheY-like receiver domain and winged-helix DNA-binding domain [K11523]
Mic7113_1905: response regulator with CheY-like receiver domain and winged-helix DNA-binding domain [K11523]
Mic7113_5339: response regulator containing a CheY-like receiver domain and a GGDEF domain [K11523]
Mic7113_4007: response regulator with CheY-like receiver domain and winged-helix DNA-binding domain [K11523]
Mic7113_5867: response regulator with CheY-like receiver domain and winged-helix DNA-binding domain [K11523]
Mic7113_6523: response regulator with CheY-like receiver domain and winged-helix DNA-binding domain [K11523]
Mic7113_1577: response regulator with CheY-like receiver domain and winged-helix DNA-binding domain [K11523]
Mic7113_4501: bacteriophytochrome (light-regulated signal transduction histidine kinase) [K11354; EC 2.7.13.3]
Mic7113_4500: response regulator containing a CheY-like receiver domain and a GGDEF domain [K11355]
Mic7113_4502: response regulator with CheY-like receiver domain and winged-helix DNA-binding domain [K11355]
Mic7113_3635: response regulator with CheY-like receiver domain and winged-helix DNA-binding domain [K11443]
Mic7113_4162: response regulator with CheY-like receiver domain and winged-helix DNA-binding domain [K11443]
Mic7113_4499: PAS domain S-box [K13587; EC 2.7.13.3]
Mic7113_2879: cAMP-binding protein [K10914]
Mic7113_1686: cAMP-binding protein [K10914]
Mic7113_0649: cyclic nucleotide-binding protein [K10914]
Mic7113_4412: bacteriocin-type transport-associated protein [K10914]
Mic7113_6380: L-glutaminase [K01425; EC 3.5.1.2]
Mic7113_3971: L-glutaminase [K01425; EC 3.5.1.2]
Mic7113_1533: signal transduction histidine kinase [K11356; EC 2.7.13.3]
Mic7113_1560: outer membrane protein [K12340]
Mic7113_4451: periplasmic protein involved in polysaccharide export [K01991]
Mic7113_2084: protein-tyrosine-phosphatase [K25307; EC 3.1.3.48]
Mic7113_0524: UDP-N-Acetylglucosamine 2-epimerase [K01791; EC 5.1.3.14]
Mic7113_5650: glycosyl hydrolase family 9 [K01179; EC 3.2.1.4]
Mic7113_4470: endoglucanase [K01179; EC 3.2.1.4]
Mic7113_5473: signal transduction histidine kinase [K20974; EC 2.7.13.3]

Name of this pathway: Two-component system - Allocoleopsis franciscana
KEGG pathway mic02020
Class: Environmental Information Processing > Signal transduction
